Cysteine Metabolism in Belliella pelovolcani DSM 46698
Subsystem of EMBL GEMs Belliella pelovolcani DSM 46698, a genome-scale metabolic model of Belliella pelovolcani DSM 46698. It holds 12 reactions and 15 genes.
The model file names no subsystems; reactions are grouped by the subsystem or pathway that their identifiers have in BiGG, VMH, KEGG or MetaCyc, so a group may be only a fragment of its pathway.

1. Alanyl aminopeptidase (cys-gly) (AMPTASECG), EC 3.4.13.18
   Cys-Gly + H2O → L-Cysteine + Glycine  (cytosol)
   Genes: WP_076498012.1 or WP_076499768.1 or WP_076501248.1

2. Cysteine Desulfhydrase (CYSDS), EC 4.4.1.8
   L-Cysteine + H2O → Hydrogen sulfide + Ammonium + Pyruvate  (cytosol)
   Genes: WP_076497802.1 or WP_076502352.1 or WP_076502541.1

3. Cysteine synthase (CYSS), EC 2.5.1.65
   O-Acetyl-L-serine + Hydrogen sulfide → Acetate + L-Cysteine + H+  (cytosol)
   Genes: WP_076500401.1

4. Cysteine desulfurase (CYSDSF)
   L-Cysteine → L-Alanine + Sulfur  (cytosol)
   Genes: WP_076499768.1

5. Cysteine transaminase (CYSTA), EC 2.6.1.3
   2-Oxoglutarate + L-Cysteine ⇌ L-Glutamate + Mercaptopyruvate  (cytosol)
   Genes: WP_076499046.1

6. Sulfate adenyltransferase (SADT2), EC 2.7.7.4
   ATP + GTP + H2O + Sulfate → Adenosine 5'-phosphosulfate + GDP + Phosphate + Diphosphate  (cytosol)
   Genes: WP_076501246.1 or (WP_076498738.1 and WP_076498740.1)

7. Adenylyl-sulfate kinase (ADSK), EC 2.7.1.25
   Adenosine 5'-phosphosulfate + ATP → ADP + H+ + 3'-Phosphoadenylyl sulfate  (cytosol)
   Genes: WP_076499388.1 or (WP_076498738.1 and WP_076498740.1)

8. Phosphoadenylyl-sulfate reductase (thioredoxin) (PAPSR), EC 1.8.4.8
   3'-Phosphoadenylyl sulfate + Reduced thioredoxin → 2 H+ + Adenosine 3',5'-bisphosphate + Sulfite + Oxidized thioredoxin  (cytosol)
   Genes: WP_076500011.1 or WP_076501175.1

9. 3',5'-bisphosphate nucleotidase (BPNT), EC 3.1.3.7
   H2O + Adenosine 3',5'-bisphosphate → AMP + Phosphate  (cytosol)

10. Serine O-acetyltransferase (SERAT), EC 2.3.1.30
   Acetyl-CoA + L-Serine ⇌ O-Acetyl-L-serine + CoA  (cytosol)
   Genes: WP_076500399.1

11. O-acetyl-L-serine sulfhydrylase (SLCYSS), EC 2.5.1.47
   O-Acetyl-L-serine + Thiosulfate → Acetate + S-Sulfo-L-cysteine  (cytosol)
   Genes: WP_076500401.1

12. S-sulfo-L-cysteine sulfite lyase (SCYSSL)
   2 Reduced glutathione + S-Sulfo-L-cysteine → L-Cysteine + Oxidized glutathione + H+ + Sulfite  (cytosol)